Regulation of PD-L1(CD274) expression

Organism: Dictyostelium discoideum
Source: Reactome R-DDI-9909648

Inferred computationally, by protein orthology, from the curated human pathway; names of forms and residue numbers follow that pathway's proteins.

Parent pathway: PD-1 signaling
Contains the pathways:
- Regulation of PD-L1(CD274) Post-translational modification
- Regulation of PD-L1(CD274) transcription

Evidence (PubMed): 28990585, 31668929, 37228770, 35132224, 32064150, 28881701, 26681673, 19426218

Participating genes (sub-pathways included) (51): DDB_G0279425, H2AX, H2AZ, H2Av1, H2Av2, H2Av3, H2Bv3, H4a, adrm1-1, cdk1, culC, cycA, cycD, psmA1, psmA2, psmA3, psmA4, psmA5, psmA6, psmA7, psmB2, psmB3, psmB4-1, psmB5, psmB6, psmB7, psmC1, psmC2, psmC3, psmC4, psmC5, psmC6, psmD1, psmD11, psmD12, psmD13, psmD14, psmD2, psmD3, psmD6, psmD7, psmD8-1, rbx1, ubqB, ubqD, ubqF, ubqG, ubqH, ubqI, ubqJ, ubqO